Organism: Caenorhabditis brenneri. Proteins placed by automatic annotation (unreviewed entries).

Sub-pathway: UDP-alpha-D-xylose from UDP-alpha-D-glucuronate
Step 1 of 1: UDP-glucuronate decarboxylase (EC 4.1.1.35). Genes: CAEBREN_31061 (G0P571)
  UDP-alpha-D-glucuronate + H(+) = UDP-alpha-D-xylose + CO2 [RHEA:23916]

Pathway: UDP-alpha-D-xylose biosynthesis (nucleotide-sugar biosynthesis) in Caenorhabditis brenneri.
